Organism: Oryza sativa Kitaake
Source: MapMan bin assignment (PLAZA 5.0)

Genes assigned to this bin (2):
- OsKitaake03g070300
- OsKitaake07g149700

MapMan bin: Vesicle trafficking > post-Golgi trafficking > vesicle tethering > RAB-GTPase activities > H-class RAB GTPase
Identifier: 22.3.4.1.8
Parent bin: Vesicle trafficking > post-Golgi trafficking > vesicle tethering > RAB-GTPase activities
